L-lysine biosynthesis via DAP pathway in Mediterraneibacter torques

Class: Amino-acid biosynthesis. Proteins placed by automatic annotation (unreviewed entries).

Sub-pathway: (S)-tetrahydrodipicolinate from L-aspartate
Step 1 of 4: aspartate kinase (EC 2.7.2.4). Genes: yclM (RTSSTS7063_00643, A0A564STM1), lysC (RTSSTS7063_00960, A0A564T5V2)
  L-aspartate + ATP = 4-phospho-L-aspartate + ADP [RHEA:23776]
Step 3 of 4: 4-hydroxy-tetrahydrodipicolinate synthase (EC 4.3.3.7). Genes: dapA_1 (RTSSTS7063_00754, A0A564SZJ0)
  L-aspartate 4-semialdehyde + pyruvate = (2S,4S)-4-hydroxy-2,3,4,5-tetrahydrodipicolinate + H2O + H(+) [RHEA:34171]
Step 4 of 4: 4-hydroxy-tetrahydrodipicolinate reductase (EC 1.17.1.8). Genes: dapB (RTSSTS7063_01767, A0A564TXJ1)
  (S)-2,3,4,5-tetrahydrodipicolinate + NAD(+) + H2O = (2S,4S)-4-hydroxy-2,3,4,5-tetrahydrodipicolinate + NADH + H(+) [RHEA:35323]
  (S)-2,3,4,5-tetrahydrodipicolinate + NADP(+) + H2O = (2S,4S)-4-hydroxy-2,3,4,5-tetrahydrodipicolinate + NADPH + H(+) [RHEA:35331]

Sub-pathway: DL-2,6-diaminopimelate from (S)-tetrahydrodipicolinate
Step 1 of 1: diaminopimelate dehydrogenase (EC 1.4.1.16). Genes: ddh (RTSSTS7063_01592, A0A564TRT7)
  meso-2,6-diaminopimelate + NADP(+) + H2O = (S)-2-amino-6-oxoheptanedioate + NH4(+) + NADPH + H(+) [RHEA:13561]

Sub-pathway: LL-2,6-diaminopimelate from (S)-tetrahydrodipicolinate (aminotransferase route)
Step 1 of 1: LL-diaminopimelate aminotransferase (EC 2.6.1.83). Genes: dapL (RTSSTS7063_02899, A0A656CSN0)
  (2S,6S)-2,6-diaminopimelate + 2-oxoglutarate = (S)-2,3,4,5-tetrahydrodipicolinate + L-glutamate + H2O + H(+) [RHEA:23988]

Sub-pathway: DL-2,6-diaminopimelate from LL-2,6-diaminopimelate
Step 1 of 1: diaminopimelate epimerase (EC 5.1.1.7). Genes: dapF (RTSSTS7063_01295, A0A564TGC9)
  (2S,6S)-2,6-diaminopimelate = meso-2,6-diaminopimelate [RHEA:15393]
